Organism: Oryza sativa ssp. indica
Source: MapMan bin assignment (PLAZA 5.0)

Genes assigned to this bin (2):
- OsR498G0204849900.01
- OsR498G0611830400.01

MapMan bin: RNA biosynthesis > RNA polymerase II-dependent transcription > transcription elongation > SPT4-SPT5 transcription elongation complex > component SPT5
Identifier: 15.3.5.3.2
Parent bin: RNA biosynthesis > RNA polymerase II-dependent transcription > transcription elongation > SPT4-SPT5 transcription elongation complex
